A KEGG organism pathway
Organism: Streptomyces argyrophylli (Prokaryotes > Bacteria > Actinomycetota > Streptomyces)
Projected from a reference pathway through KEGG orthologs, so not all of it need apply to this organism.

Reactions:
* Formaldehyde => Formate. Formaldehyde + NAD+ + H2O <=> Formate + NADH + H+ (R00604, EC 1.2.1.46). Catalysed by glutathione-independent formaldehyde dehydrogenase: HKX69_03970, HKX69_29615.
* Chloroacetaldehyde => Chloroacetic acid. Chloroacetaldehyde + NAD+ + H2O <=> Chloroacetic acid + NADH + H+ (R05286, EC 1.2.1.3). Catalysed by aldehyde dehydrogenase (NAD+): HKX69_12900, HKX69_15445, HKX69_27595.
* Chloroacetic acid => Glycolate. Chloroacetic acid + H2O <=> Glycolate + Hydrochloric acid (R05287, EC 3.8.1.2). Catalysed by 2-haloacid dehalogenase: HKX69_32775, HKX69_35005.
* trans-3-Chloro-2-propene-1-ol => trans-3-Chloroallyl aldehyde. trans-3-Chloro-2-propene-1-ol + NAD+ <=> trans-3-Chloroallyl aldehyde + NADH + H+ (R05233, EC 1.1.1.1). Catalysed by S-(hydroxymethyl)glutathione dehydrogenase / alcohol dehydrogenase: HKX69_27600; alcohol dehydrogenase, propanol-preferring: HKX69_22155.
* trans-3-Chloroallyl aldehyde => trans-3-Chloroacrylic acid. trans-3-Chloroallyl aldehyde + H2O <=> trans-3-Chloroacrylic acid + 2 H+ (R05237, EC 1.2.1.3). Catalysed by aldehyde dehydrogenase (NAD+): HKX69_12900, HKX69_15445, HKX69_27595.
* cis-3-Chloro-2-propene-1-ol => cis-3-Chloroallyl aldehyde. cis-3-Chloro-2-propene-1-ol + NAD+ <=> cis-3-Chloroallyl aldehyde + NADH + H+ (R05234, EC 1.1.1.1). Catalysed by S-(hydroxymethyl)glutathione dehydrogenase / alcohol dehydrogenase: HKX69_27600; alcohol dehydrogenase, propanol-preferring: HKX69_22155.
* cis-3-Chloroallyl aldehyde => cis-3-Chloroacrylic acid. cis-3-Chloroallyl aldehyde + H2O <=> cis-3-Chloroacrylic acid + 2 H+ (R05238, EC 1.2.1.3). Catalysed by aldehyde dehydrogenase (NAD+): HKX69_12900, HKX69_15445, HKX69_27595.

This pathway is Chloroalkane and chloroalkene degradation - Streptomyces argyrophylli.
KEGG pathway sarg00625
Class: Metabolism > Xenobiotics biodegradation and metabolism
